Chorismate biosynthesis in Capsicum annuum

Class: Metabolic intermediate biosynthesis. Proteins placed by automatic annotation (unreviewed entries).

Sub-pathway: chorismate from D-erythrose 4-phosphate and phosphoenolpyruvate
Step 1 of 7: 3-deoxy-7-phosphoheptulonate synthase (EC 2.5.1.54). Genes: T459_32012 (A0A2G2Y365), T459_29357 (A0A2G2Y5C6), T459_29356 (A0A2G2Y5T7), T459_25017 (A0A2G2YJJ5), T459_12699 (A0A2G2ZQI9), T459_01355 (A0A2G3AH31)
  D-erythrose 4-phosphate + phosphoenolpyruvate + H2O = 7-phospho-2-dehydro-3-deoxy-D-arabino-heptonate + phosphate [RHEA:14717]
Step 5 of 7: shikimate kinase (EC 2.7.1.71). Genes: T459_30297 (A0A1U8F8K7)
  shikimate + ATP = 3-phosphoshikimate + ADP + H(+) [RHEA:13121]
Step 6 of 7: 3-phosphoshikimate 1-carboxyvinyltransferase (EC 2.5.1.19). Genes: EPSPS (G1FBT6), T459_01480 (A0A1U8GVU4)
  3-phosphoshikimate + phosphoenolpyruvate = 5-O-(1-carboxyvinyl)-3-phosphoshikimate + phosphate [RHEA:21256]
Step 7 of 7: chorismate synthase (EC 4.2.3.5). Genes: T459_13994 (A0A2G2ZG40), T459_13993 (A0A2G2ZG64)
  5-O-(1-carboxyvinyl)-3-phosphoshikimate = chorismate + phosphate [RHEA:21020]

Not placed at a step:
Other members. Genes: T459_18594 (A0A1U8H1H5), T459_02922 (A0A2G3ALF2)
